One subsystem of EMBL GEMs Buchnera aphidicola str Ua Uroleucon ambrosiae, a genome-scale metabolic model of Buchnera aphidicola str Ua Uroleucon ambrosiae: 8 reactions and 4 genes.
The model file names no subsystems; reactions are grouped by the subsystem or pathway that their identifiers have in BiGG, VMH, KEGG or MetaCyc, so a group may be only a fragment of its pathway.

- Acetyl-CoA + ATP + Bicarbonate => ADP + H+ + Malonyl-CoA + Phosphate in the cytosol. Acetyl-CoA carboxylase (EC 6.4.1.2), no gene assigned.
- Acyl carrier protein + Malonyl-CoA <=> Coenzyme A + Malonyl-[acyl-carrier protein] in the cytosol. Malonyl-CoA-ACP transacylase (EC 2.3.1.86), no gene assigned.
- Acetoacetyl-ACP + 14 H+ + 4 Malonyl-[acyl-carrier protein] + 10 Nicotinamide adenine dinucleotide phosphate - reduced => 4 Acyl carrier protein + 4 CO2 + Dodecanoyl-ACP (n-C12:0ACP) + 5 H2O + 10 Nicotinamide adenine dinucleotide phosphate in the cytosol. Fatty acid biosynthesis (n-C12:0), encoded by WP_014499817.1 and WP_014499946.1 and WP_014499968.1 and WP_014500045.1.
- Dodecanoyl-ACP (n-C12:0ACP) + 2 H+ + Malonyl-[acyl-carrier protein] + Nicotinamide adenine dinucleotide phosphate - reduced => (R)-3-Hydroxytetradecanoyl-[acyl-carrier protein] + Acyl carrier protein + CO2 + Nicotinamide adenine dinucleotide phosphate in the cytosol. 3-hydroxy-myristoyl-ACP synthesis, encoded by WP_014499817.1 and WP_014500045.1.
- Acetoacetyl-ACP + 17 H+ + 5 Malonyl-[acyl-carrier protein] + 12 Nicotinamide adenine dinucleotide phosphate - reduced => 5 Acyl carrier protein + 5 CO2 + 6 H2O + Myristoyl-ACP (n-C14:0ACP) + 12 Nicotinamide adenine dinucleotide phosphate in the cytosol. Fatty acid biosynthesis (n-C14:0), encoded by WP_014499817.1 and WP_014499946.1 and WP_014499968.1 and WP_014500045.1.
- Acetoacetyl-ACP + 20 H+ + 6 Malonyl-[acyl-carrier protein] + 14 Nicotinamide adenine dinucleotide phosphate - reduced => 6 Acyl carrier protein + 6 CO2 + 7 H2O + 14 Nicotinamide adenine dinucleotide phosphate + Palmitoyl-ACP (n-C16:0ACP) in the cytosol. Fatty acid biosynthesis (n-C16:0), encoded by WP_014499817.1 and WP_014499946.1 and WP_014499968.1 and WP_014500045.1.
- Acetyl-ACP + H+ + Malonyl-[acyl-carrier protein] => Acyl carrier protein + Acetoacetyl-ACP + CO2 in the cytosol. Beta-ketoacyl-ACP synthase (EC 2.3.1.86), encoded by WP_014499817.1.
- H+ + Malonyl-[acyl-carrier protein] => Acetyl-ACP + CO2 in the cytosol. Malonyl-ACP decarboxylase (EC 4.1.1.87), encoded by WP_014499817.1.

Genes: WP_014499817.1, WP_014499946.1, WP_014499968.1, WP_014500045.1

Subsystem: Membrane Lipid Metabolism